Organism: Planococcus antarcticus DSM 14505, genome GCF_001687565.2 (Bacilli); 12 of 18 orthologous groups of one pathway present.

- GlpA, Glycerol-3-phosphate dehydrogenase (COG0578; EC 1.1.5.3): BBH88_RS13700 (WP_065536674.1, 558 aa)
- GpsA, Glycerol-3-phosphate dehydrogenase (COG0240; EC 1.1.1.94): BBH88_RS11275 (WP_065536786.1, 339 aa)
- GldA, Glycerol dehydrogenase (COG0371; EC 1.1.1.6): BBH88_RS09060 (WP_065536916.1, 363 aa)
- Idi, Isopentenyldiphosphate isomerase (COG1443; EC 5.3.3.2): BBH88_RS01315 (WP_006828110.1, 209 aa)
- LldD, Isopentenyl-diphosphate delta-isomerase (COG1304; EC 5.3.3.2): BBH88_RS11285 (WP_040852317.1, 351 aa)
- Dxr, 1-deoxy-D-xylulose 5-phosphate reductoisomerase (COG0743; EC 1.1.1.267): BBH88_RS11845 (WP_065536761.1, 381 aa)
- IspA, Geranylgeranyl pyrophosphate synthase (COG0142; EC 2.5.1.10): BBH88_RS08480 (WP_006830437.1, 293 aa), BBH88_RS11230 (WP_040852321.1, 324 aa)
- IspD, 2-C-methyl-D-erythritol 4-phosphate cytidylyltransferase (COG1211; EC 2.7.7.60): BBH88_RS00535 (WP_006828895.1, 231 aa)
- IspE, 4-diphosphocytidyl-2-C-methyl-D-erythritol 2-phosphate synthase (COG1947; EC 2.7.1.148): BBH88_RS00245 (WP_006830754.1, 287 aa)
- IspF, 2-C-methyl-D-erythritol 2,4-cyclodiphosphate synthase (COG0245; EC 4.6.1.12): BBH88_RS00540 (WP_006828896.1, 166 aa)
- IspG, 4-hydroxy-3-methylbut-2-enyl diphosphate synthase IspG/GcpE (COG0821; EC 1.17.7.1;EC 1.17.7.3): BBH88_RS08270 (WP_006831035.1, 373 aa)
- IspH, 4-Hydroxy-3-methylbut-2-enyl diphosphate reductase IspH (COG0761; EC 1.17.7.4): BBH88_RS08235 (WP_006831042.1, 326 aa)
Not found in this genome: DAK1 (COG2376), PksG (COG3425), HMG1 (COG1257), ERG12 (COG1577), ERG8 (COG3890), MVD1 (COG3407)

Pathway or system: Isoprenoid biosynthesis.
